L-lysine biosynthesis via AAA pathway in Fusarium gaditjirri

Class: Amino-acid biosynthesis. Proteins placed by automatic annotation (unreviewed entries).

Sub-pathway: L-alpha-aminoadipate from 2-oxoglutarate
Step 3 of 5: homoaconitate hydratase (EC 4.2.1.36). Genes: FGADI_10008 (A0A8H4SYA4)
  (2R,3S)-homoisocitrate = cis-homoaconitate + H2O [RHEA:15485]

Sub-pathway: L-lysine from L-alpha-aminoadipate (fungal route)
Step 1 of 3: L-2-aminoadipate reductase (EC 1.2.1.95); L-aminoadipate-semialdehyde dehydrogenase (EC 1.2.1.31). Genes: FGADI_12529 (A0A8H4WNM3)
  (S)-2-amino-6-oxohexanoate + AMP + diphosphate + NADP(+) = L-2-aminoadipate + NADPH + ATP + H(+) [RHEA:46936]
  (S)-2-amino-6-oxohexanoate + NADP(+) + H2O = L-2-aminoadipate + NADPH + 2 H(+) [RHEA:12304]
  (S)-2-amino-6-oxohexanoate + NAD(+) + H2O = L-2-aminoadipate + NADH + 2 H(+) [RHEA:12308]
Step 3 of 3: saccharopine dehydrogenase (NAD(+), L-lysine-forming) (EC 1.5.1.7). Genes: FGADI_9979 (A0A8H4SYQ0)
  L-saccharopine + NAD(+) + H2O = L-lysine + 2-oxoglutarate + NADH + H(+) [RHEA:12440]
